Adenosylcobalamin biosynthesis in Ectothiorhodospira haloalkaliphila

Class: Cofactor biosynthesis. Proteins placed by automatic annotation (unreviewed entries).

Sub-pathway: cob(II)yrinate a,c-diamide from sirohydrochlorin (anaerobic route)
Step 6 of 10: cobalt-precorrin-5B (C(1))-methyltransferase (EC 2.1.1.195). Genes: cbiD (M911_00255, W8KDN4)
  Co-precorrin-5B + S-adenosyl-L-methionine = Co-precorrin-6A + S-adenosyl-L-homocysteine [RHEA:26285]
Step 10 of 10: cobyrinate a,c-diamide synthase (glutamine-hydrolyzing) (EC 6.3.5.11). Genes: cbiA (M911_11135, W8KIP6)
  cob(II)yrinate + 2 L-glutamine + 2 ATP + 2 H2O = cob(II)yrinate a,c diamide + 2 L-glutamate + 2 ADP + 2 phosphate + 2 H(+) [RHEA:26289]

Sub-pathway: adenosylcobalamin from cob(II)yrinate a,c-diamide
Step 5 of 7: adenosylcobinamide-phosphate guanylyltransferase (EC 2.7.7.62); adenosylcobinamide kinase (EC 2.7.1.156). Genes: M911_11115 (W8L709)
  adenosylcob(III)inamide phosphate + GTP + H(+) = adenosylcob(III)inamide-GDP + diphosphate [RHEA:22712]
  adenosylcob(III)inamide + GTP = adenosylcob(III)inamide phosphate + GDP + H(+) [RHEA:15765]
  adenosylcob(III)inamide + ATP = adenosylcob(III)inamide phosphate + ADP + H(+) [RHEA:15769]
Step 7 of 7: adenosylcobinamide-GDP ribazoletransferase (EC 2.7.8.26). Genes: cobS (M911_11100, W8KRK7)
  alpha-ribazole 5'-phosphate + adenosylcob(III)inamide-GDP = adenosylcob(III)alamin 5'-phosphate + GMP + H(+) [RHEA:23560]
  alpha-ribazole + adenosylcob(III)inamide-GDP = adenosylcob(III)alamin + GMP + H(+) [RHEA:16049]

Not placed at a step:
Member: threonine-phosphate decarboxylase (EC 4.1.1.81). Genes: M911_11125 (W8KRL2)
  O-phospho-L-threonine + H(+) = (R)-1-aminopropan-2-yl phosphate + CO2 [RHEA:11492]
Other members. Genes: M911_00290 (W8KDN9), M911_00285 (W8KFD8), cobQ (M911_01045, W8KFR0), cobD (M911_11130, W8KKH6), M911_00280 (W8KLP5), cobQ (M911_01040, W8KM09), M911_00275 (W8KQQ5), cobQ (M911_11120, W8KVQ9), cobH (M911_00295, W8L1Q5), M911_07605 (W8L578)
